Acidipropionibacterium jensenii NCTC13652
=========================================

Carbohydrate-active enzymes of this genome, by CAZy family (locus or protein name [GenBank protein]).
Taxonomy ID: 1749
Lineage: cellular organisms; Bacteria; Bacillati; Actinomycetota; Actinomycetes; Propionibacteriales; Propionibacteriaceae; Acidipropionibacterium
Glycoside Hydrolases (GH) in 34 proteins; GlycosylTransferases (GT) in 36 proteins; Carbohydrate Esterases (CE) in 4 proteins; Carbohydrate-Binding Modules (CBM) in 5 proteins

GH1
  NCTC13652_01820 [VEI03613.1]
GH2
  NCTC13652_02690 (EbgA) [VEI04458.1]
  NCTC13652_02250 (UidA) [VEI04027.1]
  NCTC13652_01560 (CsxA) [VEI03360.1]
GH3
  NCTC13652_00197 (NagZ) [VEI02032.1]
  NCTC13652_00935 (BglB) [VEI02751.1]
  NCTC13652_00651 (YbbD) [VEI02474.1]
GH4
  NCTC13652_01397 (BglT) [VEI03198.1]
GH5
  NCTC13652_01821 [VEI03614.1]
GH13
  NCTC13652_00599 [VEI02425.1]
  NCTC13652_01792 (MalL) [VEI03585.1]
  NCTC13652_00369 (Glge1) [VEI02202.1]
  NCTC13652_01163 (TreY) [VEI02965.1]
GH20
  NCTC13652_00408 [VEI02237.1]
GH29
  NCTC13652_01144 [VEI02948.1]
  NCTC13652_01495 [VEI03295.1]
GH31
  NCTC13652_00514 (Yici_1) [VEI02340.1]
  NCTC13652_01795 (Yici_2) [VEI03588.1]
GH32
  NCTC13652_00376 (BfrA) [VEI02209.1]
  NCTC13652_01802 (SacC) [VEI03595.1]
GH36
  NCTC13652_00509 (Rafa_1) [VEI02335.1]
  NCTC13652_02303 (Rafa_2) [VEI04080.1]
GH65
  NCTC13652_00372 (Kojp_1) [VEI02205.1]
  NCTC13652_01804 (Kojp_2) [VEI03597.1]
GH77
  NCTC13652_02471 (MalQ) [VEI04246.1]
GH78
  NCTC13652_01206 [VEI03008.1]
GH81
  NCTC13652_00206 [VEI02041.1]
GH112
  NCTC13652_00412 [VEI02241.1]
GH184
  NCTC13652_00825 [VEI02645.1]
GHnc
  NCTC13652_02324 [VEI04101.1]
GT1
  NCTC13652_01279 (fragment) [VEI03081.1]
GT2
  NCTC13652_02461 [VEI04236.1]
  NCTC13652_02755 [VEI04523.1]
  NCTC13652_01188 [VEI02990.1]
  NCTC13652_00204 (BcsA) [VEI02039.1]
  NCTC13652_02663 (Arnc_2) [VEI04431.1]
  NCTC13652_02456 [VEI04231.1]
  NCTC13652_00214 (Arnc_1) [VEI02049.1]
  NCTC13652_00139 (WbbL) [VEI01974.1]
GT4
  NCTC13652_00819 (GlgA) [VEI02639.1]
  NCTC13652_00145 [VEI01980.1]
  NCTC13652_01300 [VEI03102.1]
  NCTC13652_00182 (Pima_1) [VEI02017.1]
  NCTC13652_00144 [VEI01979.1]
  NCTC13652_02280 (PimC) [VEI04057.1]
  NCTC13652_01183 (Pima_2) (fragment) [VEI02985.1]
  NCTC13652_00773 (Pimb_1) [VEI02594.1]
  NCTC13652_01303 [VEI03105.1]
  NCTC13652_01301 [VEI03103.1]
  NCTC13652_01316 [VEI03118.1]
  NCTC13652_01201 (Pimb_2) (fragment) [VEI03003.1]
  NCTC13652_00147 [VEI01982.1]
  NCTC13652_02305 (MgtA) [VEI04082.1]
  NCTC13652_01187 (fragment) [VEI02989.1]
  NCTC13652_01294 [VEI03096.1]
GT20
  NCTC13652_00477 (OtsA) [VEI02305.1]
GT28
  NCTC13652_00693 (MurG) [VEI02515.1]
GT35
  NCTC13652_00368 (MalP) [VEI02201.1]
GT39
  NCTC13652_00056 [VEI01905.1]
GT51
  NCTC13652_01913 (PonA) [VEI03701.1]
  NCTC13652_01321 (PbpD) [VEI03123.1]
GT87
  NCTC13652_01446 (PimE) [VEI03246.1]
GT119
  NCTC13652_00694 (Ftsw_1) [VEI02516.1]
  NCTC13652_01215 (Ftsw_2) [VEI03017.1]
GTnc
  NCTC13652_00901 [VEI02720.1]
  NCTC13652_01319 [VEI03121.1]
CE4
  NCTC13652_01134 (XynD) [VEI02938.1]
  NCTC13652_00174 [VEI02009.1]
CE7
  NCTC13652_01984 (CaH) [VEI03771.1]
CE9
  NCTC13652_00002 (NagA) [VEI01853.1]
CBM48+GH13
  NCTC13652_01165 (TreZ) [VEI02967.1]
  NCTC13652_00367 (GlgX) [VEI02200.1]
  NCTC13652_00370 (Glgb_1) [VEI02203.1]
  NCTC13652_01841 (Glgb_2) [VEI03631.1]
CBM50
  NCTC13652_01731 [VEI03524.1]